Organism: Gossypium hirsutum
Source: MapMan bin assignment (PLAZA 5.0)

Subgroup 1 (2):
Gohir.A11G089800, Gohir.D11G094100

Subgroup 2 (4):
Gohir.A03G056900, Gohir.A11G040300, Gohir.D03G106700, Gohir.D11G043500

Subgroup 3 (9):
Gohir.A04G038800, Gohir.A10G031400, Gohir.A10G153900, Gohir.A11G287000, Gohir.D05G344300, Gohir.D06G136800, Gohir.D10G032200, Gohir.D10G112200, Gohir.D11G306100

Subgroup 4 (8):
Gohir.A03G116000, Gohir.A07G143900, Gohir.A09G193001, Gohir.A12G225400, Gohir.D02G139100, Gohir.D07G149800, Gohir.D09G187200, Gohir.D12G228000

MapMan bin: Protein homeostasis > autophagy > phagophore expansion > ATG8-binding cargo receptor activities
Identifier: 19.3.3.1
Parent bin: Protein homeostasis > autophagy > phagophore expansion
Child terms with annotated genes: Protein homeostasis > autophagy > phagophore expansion > ATG8-binding cargo receptor activities > cargo receptor protein (ATI1/2) (2); Protein homeostasis > autophagy > phagophore expansion > ATG8-binding cargo receptor activities > cargo receptor protein (NBR1) (4); Protein homeostasis > autophagy > phagophore expansion > ATG8-binding cargo receptor activities > cargo receptor protein (ATI3) (9); Protein homeostasis > autophagy > phagophore expansion > ATG8-binding cargo receptor activities > cargo receptor protein (PUX7/8/9/13) (8)
